Carbohydrate metabolism > nucleotide sugar biosynthesis > UDP-D-glucuronic acid biosynthesis > myo-inositol oxidation pathway (MIOP) > myo-inositol oxygenase
Physcomitrium patens, MapMan bin assignment (PLAZA 5.0)

Identifier: 3.13.3.2.1
Parent bin: Carbohydrate metabolism > nucleotide sugar biosynthesis > UDP-D-glucuronic acid biosynthesis > myo-inositol oxidation pathway (MIOP)

Genes assigned to this bin (1):
- LOC112273496 (inositol oxygenase 1)
